Glycolate biosynthesis in Alkalispirillum mobile

Class: Organic acid metabolism. Proteins placed by automatic annotation (unreviewed entries).

Sub-pathway: glycolate from 2-phosphoglycolate
Step 1 of 1: phosphoglycolate phosphatase (EC 3.1.3.18). Genes: DFR31_2740 (A0A498BRX1)
  2-phosphoglycolate + H2O = glycolate + phosphate [RHEA:14369]
